L-tryptophan biosynthesis in Solanum tuberosum

Class: Amino-acid biosynthesis. Proteins placed by automatic annotation (unreviewed entries).

Sub-pathway: L-tryptophan from chorismate
Step 4 of 5: indole-3-glycerol-phosphate synthase (EC 4.1.1.48). Genes: LOC102596235 (M1B7W3)
  1-(2-carboxyphenylamino)-1-deoxy-D-ribulose 5-phosphate + H(+) = (1S,2R)-1-C-(indol-3-yl)glycerol 3-phosphate + CO2 + H2O [RHEA:23476]
Step 5 of 5: tryptophan synthase (EC 4.2.1.20). Genes: LOC102578868 (M0ZKI6), LOC102581209 (M1ASN8), LOC102588810 (M1B556), LOC102592296 (M1CS66)
  (1S,2R)-1-C-(indol-3-yl)glycerol 3-phosphate + L-serine = D-glyceraldehyde 3-phosphate + L-tryptophan + H2O [RHEA:10532]

Not placed at a step:
Other members. Genes: LOC102595737 (M0ZYC7), LOC102597995 (M1AFR6), LOC102587991 (M1ANA2)
